Urea degradation in Roseivivax sediminis

Class: Nitrogen metabolism. Proteins placed by automatic annotation (unreviewed entries).

Sub-pathway: CO(2) and NH(3) from urea (urease route)
Step 1 of 1: urease (EC 3.5.1.5). Genes: ureC (SAMN04515678_104145, A0A1I1W5H0), ureA (SAMN04515678_104139, A0A1I1WA37), ureB (SAMN04515678_104141, A0A1I1WA81)
  urea + 2 H2O + H(+) = hydrogencarbonate + 2 NH4(+) [RHEA:20557]
